Myo-inositol biosynthesis in Lates calcarifer

Class: Polyol metabolism. Proteins placed by automatic annotation (unreviewed entries).

Sub-pathway: myo-inositol from D-glucose 6-phosphate
Step 1 of 2: inositol-3-phosphate synthase (EC 5.5.1.4). Genes: ISYNA1 (A0A4W6DZX8)
  D-glucose 6-phosphate = 1D-myo-inositol 3-phosphate [RHEA:10716]
Step 2 of 2: inositol-phosphate phosphatase (EC 3.1.3.25). Genes: IMPA1 (A0A4W6CN59)
  a myo-inositol phosphate + H2O = myo-inositol + phosphate [RHEA:24056]
Step 2 of 2: inositol-phosphate phosphatase (EC 3.1.3.25); D-galactose 1-phosphate phosphatase (EC 3.1.3.94). Genes: IMPA1 (A0A4W6CN86)
  a myo-inositol phosphate + H2O = myo-inositol + phosphate [RHEA:24056]
  1D-myo-inositol 4-phosphate + H2O = myo-inositol + phosphate [RHEA:30735]
  adenosine 2'-phosphate + H2O = adenosine + phosphate [RHEA:37343]
  glycerol 2-phosphate + H2O = glycerol + phosphate [RHEA:13105]
  1D-myo-inositol 2-phosphate + H2O = myo-inositol + phosphate [RHEA:44152]
  1D-myo-inositol 6-phosphate + H2O = myo-inositol + phosphate [RHEA:44160]
  alpha-D-glucose 1-phosphate + H2O = D-glucose + phosphate [RHEA:19933]
  1D-myo-inositol 3-phosphate + H2O = myo-inositol + phosphate [RHEA:30739]
  1D-myo-inositol 1-phosphate + H2O = myo-inositol + phosphate [RHEA:27670]
  alpha-D-galactose 1-phosphate + H2O = D-galactose + phosphate [RHEA:29315]
  1D-myo-inositol 5-phosphate + H2O = myo-inositol + phosphate [RHEA:44156]
  beta-D-fructose 1-phosphate + H2O = D-fructose + phosphate [RHEA:35603]
  scyllo-inositol 1-phosphate + H2O = scyllo-inositol + phosphate [RHEA:82131]
  D-glucose 6-phosphate + H2O = D-glucose + phosphate [RHEA:16689]
Step 2 of 2: inositol-phosphate phosphatase (EC 3.1.3.25); D-galactose 1-phosphate phosphatase (EC 3.1.3.94). Genes: IMPA1 (A0A4W6DXU6)
  a myo-inositol phosphate + H2O = myo-inositol + phosphate [RHEA:24056]
  1D-myo-inositol 2-phosphate + H2O = myo-inositol + phosphate [RHEA:44152]
  alpha-D-galactose 1-phosphate + H2O = D-galactose + phosphate [RHEA:29315]
  adenosine 2'-phosphate + H2O = adenosine + phosphate [RHEA:37343]
  1D-myo-inositol 1-phosphate + H2O = myo-inositol + phosphate [RHEA:27670]
  1D-myo-inositol 4-phosphate + H2O = myo-inositol + phosphate [RHEA:30735]
  1D-myo-inositol 5-phosphate + H2O = myo-inositol + phosphate [RHEA:44156]
  glycerol 2-phosphate + H2O = glycerol + phosphate [RHEA:13105]
  1D-myo-inositol 6-phosphate + H2O = myo-inositol + phosphate [RHEA:44160]
  1D-myo-inositol 3-phosphate + H2O = myo-inositol + phosphate [RHEA:30739]
  alpha-D-glucose 1-phosphate + H2O = D-glucose + phosphate [RHEA:19933]
  beta-D-fructose 1-phosphate + H2O = D-fructose + phosphate [RHEA:35603]
  scyllo-inositol 1-phosphate + H2O = scyllo-inositol + phosphate [RHEA:82131]
  D-glucose 6-phosphate + H2O = D-glucose + phosphate [RHEA:16689]
